A KEGG organism pathway
Organism: Rahnella sikkimica (Prokaryotes > Bacteria > Enterobacteria > Rahnella)
Genes are placed on KEGG's reference pathway by orthology. The organism may not use every step.

Reactions:
  Daidzin => Daidzein. Daidzin + H2O <=> Daidzein + beta-D-Glucose (R13051, EC 3.2.1.21). Catalysed by beta-glucosidase: BV494_04285, BV494_14090.
  Genistin => Genistein. Genistin + H2O <=> Genistein + beta-D-Glucose (R13052, EC 3.2.1.21). Catalysed by beta-glucosidase: BV494_04285, BV494_14090.
  Isoquercitrin => Quercetin. Isoquercitrin + H2O <=> Quercetin + beta-D-Glucose (R13065, EC 3.2.1.21). Catalysed by beta-glucosidase: BV494_04285, BV494_14090.
  Naringenin 7-O-beta-D-glucoside => Naringenin. Naringenin 7-O-beta-D-glucoside + H2O <=> Naringenin + beta-D-Glucose (R13081, EC 3.2.1.21). Catalysed by beta-glucosidase: BV494_04285, BV494_14090.

This pathway is Degradation of flavonoids - Rahnella sikkimica.
KEGG pathway rox00946
Class: Metabolism > Biosynthesis of other secondary metabolites

Flavonoids are polyphenolic compounds with the C6-C3-C6 skeleton structure. Natural flavonoids, including their O-glycoside and C-glycoside forms, are synthesized as plant secondary metabolites and thus ubiquitously found in foods of plant origin. Because of the potential health benefits of dietary flavonoids, there has been much interest in characterizing the involvement of gut microbiome and identifying key metabolites and their interactions. For example, equol metabolized from soy products is known to have estrogenic activity.
